External stimuli response > light > UV-A/blue light > cryptochrome-mediated photoperception > cryptochrome-signalling inhibitor (BIC)
Panicum hallii, MapMan bin assignment (PLAZA 5.0)

Identifier: 26.1.2.1.3
Parent bin: External stimuli response > light > UV-A/blue light > cryptochrome-mediated photoperception

Genes assigned to this bin (2):
- Pahal.7G139200
- Pahal.1G254500
